Organism: Planococcus massiliensis. Proteins placed by automatic annotation (unreviewed entries).

Member: D-alanine--D-alanine ligase (EC 6.3.2.4). Genes: ddl (BN1080_03001, A0A098ENV5)
  2 D-alanine + ATP = D-alanyl-D-alanine + ADP + phosphate + H(+) [RHEA:11224]
Member: UDP-N-acetylmuramate dehydrogenase (EC 1.3.1.98). Genes: murB (BN1080_03044, A0A098ERU9)
  UDP-N-acetyl-alpha-D-muramate + NADP(+) = UDP-N-acetyl-3-O-(1-carboxyvinyl)-alpha-D-glucosamine + NADPH + H(+) [RHEA:12248]
Member: glutamate racemase (EC 5.1.1.3). Genes: murI_2 (BN1080_02117, A0A098EN04)
  L-glutamate = D-glutamate [RHEA:12813]
Member: UDP-N-acetylmuramoyl-L-alanine--D-glutamate ligase (EC 6.3.2.9). Genes: murD (BN1080_01321, A0A098EKK8)
  UDP-N-acetyl-alpha-D-muramoyl-L-alanine + D-glutamate + ATP = UDP-N-acetyl-alpha-D-muramoyl-L-alanyl-D-glutamate + ADP + phosphate + H(+) [RHEA:16429]
Member: UDP-N-acetylglucosamine 1-carboxyvinyltransferase (EC 2.5.1.7). Genes: murAA (BN1080_00869, A0A098EI13), murAB (BN1080_00843, A0A098EI21)
  phosphoenolpyruvate + UDP-N-acetyl-alpha-D-glucosamine = UDP-N-acetyl-3-O-(1-carboxyvinyl)-alpha-D-glucosamine + phosphate [RHEA:18681]
Member: UDP-N-acetylmuramate--L-alanine ligase (EC 6.3.2.8). Genes: murC (BN1080_02244, A0A098ELX8)
  UDP-N-acetyl-alpha-D-muramate + L-alanine + ATP = UDP-N-acetyl-alpha-D-muramoyl-L-alanine + ADP + phosphate + H(+) [RHEA:23372]
Member: UDP-N-acetylmuramoyl-tripeptide--D-alanyl-D-alanine ligase (EC 6.3.2.10). Genes: murF (BN1080_03000, A0A098EQA8)
  D-alanyl-D-alanine + UDP-N-acetyl-alpha-D-muramoyl-L-alanyl-gamma-D-glutamyl-meso-2,6-diaminopimelate + ATP = UDP-N-acetyl-alpha-D-muramoyl-L-alanyl-gamma-D-glutamyl-meso-2,6-diaminopimeloyl-D-alanyl-D-alanine + ADP + phosphate + H(+) [RHEA:28374]
Member: phospho-N-acetylmuramoyl-pentapeptide-transferase (EC 2.7.8.13). Genes: mraY (BN1080_01320, A0A098EJD4)
  UDP-N-acetyl-alpha-D-muramoyl-L-alanyl-gamma-D-glutamyl-meso-2,6-diaminopimeloyl-D-alanyl-D-alanine + di-trans,octa-cis-undecaprenyl phosphate = di-trans,octa-cis-undecaprenyl diphospho-N-acetyl-alpha-D-muramoyl-L-alanyl-D-glutamyl-meso-2,6-diaminopimeloyl-D-alanyl-D-alanine + UMP [RHEA:28386]
Member: undecaprenyldiphospho-muramoylpentapeptide beta-N-acetylglucosaminyltransferase (EC 2.4.1.227). Genes: murG (BN1080_01623, A0A098ELM6)
  di-trans,octa-cis-undecaprenyl diphospho-N-acetyl-alpha-D-muramoyl-L-alanyl-D-glutamyl-meso-2,6-diaminopimeloyl-D-alanyl-D-alanine + UDP-N-acetyl-alpha-D-glucosamine = di-trans,octa-cis-undecaprenyl diphospho-[N-acetyl-alpha-D-glucosaminyl-(1->4)]-N-acetyl-alpha-D-muramoyl-L-alanyl-D-glutamyl-meso-2,6-diaminopimeloyl-D-alanyl-D-alanine + UDP + H(+) [RHEA:31227]
Other members. Genes: dacA (BN1080_00070, A0A098EH85), murE_1 (BN1080_01223, A0A098EJ45), murE_2 (BN1080_02396, A0A098ENM3), murE_3 (BN1080_03115, A0A098ES15)

Pathway: peptidoglycan biosynthesis (cell wall biogenesis) in Planococcus massiliensis.
